Organism: Aliidiomarina iranensis. Proteins placed by automatic annotation (unreviewed entries).

Sub-pathway: L-glutamate 5-semialdehyde from L-glutamate
Step 1 of 2: glutamate 5-kinase (EC 2.7.2.11). Genes: proB (CWE08_08680, A0A432VU62)
  L-glutamate + ATP = L-glutamyl 5-phosphate + ADP [RHEA:14877]
Step 2 of 2: glutamate-5-semialdehyde dehydrogenase (EC 1.2.1.41). Genes: proA (CWE08_08675, A0A432VU92)
  L-glutamate 5-semialdehyde + phosphate + NADP(+) = L-glutamyl 5-phosphate + NADPH + H(+) [RHEA:19541]

Sub-pathway: L-proline from L-glutamate 5-semialdehyde
Step 1 of 1: pyrroline-5-carboxylate reductase (EC 1.5.1.2). Genes: proC (CWE08_08725, A0A432VU36)
  L-proline + NADP(+) = (S)-1-pyrroline-5-carboxylate + NADPH + 2 H(+) [RHEA:14109]
  L-proline + NAD(+) = (S)-1-pyrroline-5-carboxylate + NADH + 2 H(+) [RHEA:14105]

Pathway: L-proline biosynthesis (amino-acid biosynthesis) in Aliidiomarina iranensis.
